cyanide detoxification I

Organism: Olea europaea var. sylvestris
Source: Oeuropaea_sylvestrisCyc enzyme list, placed on PMN pathways by enzyme name (computationally predicted pathway/genome database)

Reactions in order:
1. L-cysteine + hydrogen cyanide => hydrogen sulfide + 3-cyano-L-alanine + H+ (EC 4.4.1.9; L-3-CYANOALANINE-SYNTHASE-RXN)
   enzyme: beta-cyanoalanine synthase, encoded by Oeu052957.1
2. H+ + 2 H2O + 3-cyano-L-alanine => ammonium + L-aspartate (EC 3.5.5.4; 3.5.5.4-RXN)
   enzyme: beta-cyano-L-alanine nitrilase, encoded by Oeu031467.1
3. H+ + H2O + 3-cyano-L-alanine <=> L-asparagine (EC 4.2.1.65; 3-CYANOALANINE-HYDRATASE-RXN)
   enzyme: beta-cyano-L-alanine hydratase, encoded by Oeu031467.1
   follows step 1

Genes (2): Oeu052957.1, Oeu031467.1

Identifier: ASPSYNII-PWY
Synonyms: asparagine biosynthesis II; β-cyanoalanine biosynthesis; cyanide detoxification
Pathway class: Degradation/Utilization/Assimilation - Other; L-asparagine Biosynthesis; Cyanide Detoxification
Linked pathways: hydrogen cyanide -> cyanide degradation
Evidence in the reference record: computational, curator inference
References: PMID 16786295, 11060302, 10889265

Summary (from the reference record of this pathway):
Since the early 1960s, studies have shown that C-14 labelled hydrocyanic acid can be incorporated to asparagine in the seedlings of an array of plants, including sorghum, barley, pea, flax, and soybean [PMID 4798760]. Enzymes that catalyze the two sequential reactions, β-cyanoalanine synthase and β-cyanoalanine hydrolase have been isolated and their enzyme activities have been confirmed in Arabidopsis and other higher plants[PMID 4627358, 11060302, 1055433, 10845460, 10889265]. However the significance of this pathway in asparagine biosynthesis is still not clear. It is argued that it may only serve a role in cyanide detoxification[PMID 4627358, 11060302]. Cyanide is toxic to all living cells. It is a by-product of ethylene biosynthesis in plants (see ethylene biosynthesis I (plants)) and is detoxified to β-cyanoalanine, a non-protein amino acid. β-cyanoalanine is wide-spread in higher plants and is neurotoxic to many animals. It can serve as a plant defense molecule against predators. In many plants, β-cyanoalanine can be further metabolized to asparagine and aspartate[PMID 11060302]. In addition to be a byproduct of ethylene biosynthesis, cyanide is also released from cyanogenic plants, as a defense mechanism (see linamarin degradation).
